# C5-Branched dibasic acid metabolism - Longispora agrisoli K20-0274
KEGG pathway lon00660
Organism: Longispora agrisoli K20-0274
Projected from a reference pathway through KEGG orthologs, so not all of it need apply to this organism.
Only part of this genome's gene assignments is listed here.
Class: Metabolism > Carbohydrate metabolism

Reactions:
* Itaconate <=> Itaconyl-CoA. ATP + Itaconate + CoA <=> ADP + Orthophosphate + Itaconyl-CoA (R02404, EC 6.2.1.5). Catalysed by succinyl-CoA synthetase alpha subunit: sucD (R8Z50_03175); succinyl-CoA synthetase beta subunit: sucC (R8Z50_03170).
